Organism: Devosia ginsengisoli. Proteins placed by automatic annotation (unreviewed entries).

Sub-pathway: (S)-tetrahydrodipicolinate from L-aspartate
Step 1 of 4: aspartate kinase (EC 2.7.2.4). Genes: FPZ08_13625 (A0A5B8LTT7)
  L-aspartate + ATP = 4-phospho-L-aspartate + ADP [RHEA:23776]
Step 2 of 4: aspartate-semialdehyde dehydrogenase (EC 1.2.1.11). Genes: asd (FPZ08_15740, A0A5B8LUS0)
  L-aspartate 4-semialdehyde + phosphate + NADP(+) = 4-phospho-L-aspartate + NADPH + H(+) [RHEA:24284]
Step 3 of 4: 4-hydroxy-tetrahydrodipicolinate synthase (EC 4.3.3.7). Genes: dapA (FPZ08_00925, A0A5B8LMS9), dapA (FPZ08_02695, A0A5B8LN84), dapA (FPZ08_03705, A0A5B8LZH7)
  L-aspartate 4-semialdehyde + pyruvate = (2S,4S)-4-hydroxy-2,3,4,5-tetrahydrodipicolinate + H2O + H(+) [RHEA:34171]
Step 4 of 4: 4-hydroxy-tetrahydrodipicolinate reductase (EC 1.17.1.8). Genes: dapB (FPZ08_16435, A0A5B8LVL3)
  (S)-2,3,4,5-tetrahydrodipicolinate + NADP(+) + H2O = (2S,4S)-4-hydroxy-2,3,4,5-tetrahydrodipicolinate + NADPH + H(+) [RHEA:35331]
  (S)-2,3,4,5-tetrahydrodipicolinate + NAD(+) + H2O = (2S,4S)-4-hydroxy-2,3,4,5-tetrahydrodipicolinate + NADH + H(+) [RHEA:35323]

Sub-pathway: LL-2,6-diaminopimelate from (S)-tetrahydrodipicolinate (succinylase route)
Step 1 of 3: 2,3,4,5-tetrahydropyridine-2,6-dicarboxylate N-succinyltransferase (EC 2.3.1.117). Genes: dapD (FPZ08_21075, A0A5B8LX32)
  (S)-2,3,4,5-tetrahydrodipicolinate + succinyl-CoA + H2O = (S)-2-succinylamino-6-oxoheptanedioate + CoA [RHEA:17325]
Step 3 of 3: succinyl-diaminopimelate desuccinylase (EC 3.5.1.18). Genes: dapE (FPZ08_21065, A0A5B8M0F8)
  N-succinyl-(2S,6S)-2,6-diaminopimelate + H2O = (2S,6S)-2,6-diaminopimelate + succinate [RHEA:22608]

Sub-pathway: DL-2,6-diaminopimelate from LL-2,6-diaminopimelate
Step 1 of 1: diaminopimelate epimerase (EC 5.1.1.7). Genes: dapF (FPZ08_15870, A0A5B8LZV7)
  (2S,6S)-2,6-diaminopimelate = meso-2,6-diaminopimelate [RHEA:15393]

Sub-pathway: L-lysine from DL-2,6-diaminopimelate
Step 1 of 1: diaminopimelate decarboxylase (EC 4.1.1.20). Genes: lysA (FPZ08_14045, A0A5B8LU05), lysA (FPZ08_21635, A0A5B8M156)
  meso-2,6-diaminopimelate + H(+) = L-lysine + CO2 [RHEA:15101]

Pathway: L-lysine biosynthesis via DAP pathway (amino-acid biosynthesis) in Devosia ginsengisoli.
